One subsystem of KBase model GCF_000969965.1, a genome-scale metabolic model of Methanosarcina sp. WWM596: 14 reactions and 14 genes.
The model file names no subsystems; reactions are grouped by the subsystem or pathway that their identifiers have in BiGG, VMH, KEGG or MetaCyc, so a group may be only a fragment of its pathway.

1. ATP:pyruvate 2-O-phosphotransferase, EC 2.7.1.40
   ATP + Pyruvate <-> ADP + Phosphoenolpyruvate + H+  (cytosol)
   Genes: pyk [MSWHS_RS04365]

2. 2-phospho-D-glycerate hydro-lyase (phosphoenolpyruvate-forming), EC 4.2.1.11
   2-Phospho-D-glycerate <-> H2O + Phosphoenolpyruvate  (cytosol)
   Genes: eno [MSWHS_RS06575]

3. 2-Phospho-D-glycerate 2,3-phosphomutase, EC 5.4.2.1, 5.4.2.11, 5.4.2.12
   2-Phospho-D-glycerate <-> 3-Phosphoglycerate  (cytosol)
   Genes: MSWHS_RS16010 or gpmI [MSWHS_RS02120]

4. ATP:3-phospho-D-glycerate 1-phosphotransferase, EC 2.7.2.3
   ATP + 3-Phosphoglycerate <-> ADP + 1,3-Bisphospho-D-glycerate  (cytosol)
   Genes: MSWHS_RS14565

5. D-Glyceraldehyde-3-phosphate:NAD+ oxidoreductase(phosphorylating), EC 1.2.1.12, 1.2.1.59
   NAD + Phosphate + Glyceraldehyde3-phosphate <-> NADH + H+ + 1,3-Bisphospho-D-glycerate  (cytosol)
   Genes: MSWHS_RS09605

6. D-Glyceraldehyde-3-phosphate:NADP+ oxidoreductase(phosphorylating), EC 1.2.1.13, 1.2.1.59
   NADPH + H+ + 1,3-Bisphospho-D-glycerate -> NADP + Phosphate + Glyceraldehyde3-phosphate  (cytosol)
   Genes: MSWHS_RS09605

7. D-glyceraldehyde-3-phosphate aldose-ketose-isomerase, EC 5.3.1.1
   Glyceraldehyde3-phosphate <-> Glycerone-phosphate  (cytosol)
   Genes: tpiA [MSWHS_RS00215]

8. Ethanol:NAD+ oxidoreductase, EC 1.1.1.1, 1.1.1.71
   NAD + Ethanol <-> NADH + H+ + Acetaldehyde  (cytosol)
   Genes: MSWHS_RS07385

9. Acetaldehyde:NAD+ oxidoreductase, EC 1.2.1.3, 1.2.1.5
   H2O + NAD + Acetaldehyde -> NADH + Acetate + 2 H+  (cytosol)
   Genes: MSWHS_RS09850

10. Acetate:CoA ligase (ADP-forming), EC 6.2.1.13
   ATP + CoA + Acetate <-> ADP + Phosphate + Acetyl-CoA  (cytosol)
   Genes: MSWHS_RS05120

11. alpha-D-Glucose 6-phosphate ketol-isomerase, EC 5.1.3.15, 5.3.1.9
   D-glucose-6-phosphate <-> beta-D-Glucose 6-phosphate  (cytosol)
   Genes: MSWHS_RS13155

12. beta-D-Glucose 6-phosphate ketol-isomerase, EC 5.3.1.9
   beta-D-Glucose 6-phosphate <-> D-fructose-6-phosphate  (cytosol)
   Genes: MSWHS_RS13155

13. pyruvate:thiamin diphosphate acetaldehydetransferase (decarboxylating), EC 1.2.4.1, 2.2.1.6, 4.1.1.1
   Pyruvate + TPP + H+ -> CO2 + 2-Hydroxyethyl-ThPP  (cytosol)
   Genes: MSWHS_RS04540 and ilvN [MSWHS_RS04580] and MSWHS_RS04575

14. alpha-D-Glucose 1-phosphate 1,6-phosphomutase, EC 5.4.2.2, 5.4.2.5
   D-glucose-6-phosphate -> Glucose-1-phosphate  (cytosol)

Subsystem: Glycolysis / Gluconeogenesis